Organism: Limimaricola hongkongensis DSM 17492. Proteins placed by automatic annotation (unreviewed entries).

Member: glucose-6-phosphate isomerase (EC 5.3.1.9). Genes: pgi (Lokhon_01751, A0A017HC17)
  alpha-D-glucose 6-phosphate = beta-D-fructose 6-phosphate [RHEA:11816]
Member: triose-phosphate isomerase (EC 5.3.1.1). Genes: tpiA (Lokhon_01173, A0A017HDY3)
  D-glyceraldehyde 3-phosphate = dihydroxyacetone phosphate [RHEA:18585]
Member: phosphoenolpyruvate carboxykinase (ATP) (EC 4.1.1.49). Genes: pckA (Lokhon_01380, A0A017HFN6)
  oxaloacetate + ATP = phosphoenolpyruvate + ADP + CO2 [RHEA:18617]
Member: pyruvate carboxylase (EC 6.4.1.1). Genes: Lokhon_02642 (A0A017H945)
  hydrogencarbonate + pyruvate + ATP = oxaloacetate + ADP + phosphate + H(+) [RHEA:20844]

Pathway: gluconeogenesis (carbohydrate biosynthesis) in Limimaricola hongkongensis DSM 17492.
